MapMan bin: Protein translocation > peroxisome > importomer translocation system > receptor monoubiquitination system > membrane anchor component Pex22
Species: Digitaria exilis
Database: MapMan bin assignment (PLAZA 5.0)
Identifier: 23.4.1.3.3
Parent bin: Protein translocation > peroxisome > importomer translocation system > receptor monoubiquitination system

Genes assigned to this bin (4):
Dexi7A01G0019680, Dexi7B01G0023390, Dexi7A01G0022690, Dexi7B01G0020470
